Pathway: Pyruvate metabolism - Osmerus eperlanus (European smelt)
KEGG pathway oep00620
Organism: Osmerus eperlanus (European smelt) (Eukaryotes > Animals > Fishes > other Teleostei)
Derived from the reference map by orthology, which does not show that the pathway is active here.
Class: Metabolism > Carbohydrate metabolism

Pyruvate oxidation, pyruvate => acetyl-CoA (module M00307, complete in this genome)
Step 1: Pyruvate + Thiamin diphosphate => 2-(alpha-Hydroxyethyl)thiamine diphosphate. Pyruvate + Thiamin diphosphate <=> 2-(alpha-Hydroxyethyl)thiamine diphosphate + CO2 (R00014, EC 1.2.4.1). Catalysed by pyruvate dehydrogenase E1 component subunit alpha: 134035111; pyruvate dehydrogenase E1 component subunit beta: pdhb (134020150).
Step 2: 2-(alpha-Hydroxyethyl)thiamine diphosphate + Enzyme N6-(lipoyl)lysine <=> [Dihydrolipoyllysine-residue acetyltransferase] S-acetyldihydrolipoyllysine + Thiamin diphosphate (R03270, EC 1.2.4.1). Catalysed by pyruvate dehydrogenase E1 component subunit alpha: 134035111; pyruvate dehydrogenase E1 component subunit beta: pdhb.
Step 3: [Dihydrolipoyllysine-residue acetyltransferase] S-acetyldihydrolipoyllysine <=> Acetyl-CoA + Enzyme N6-(dihydrolipoyl)lysine. Acetyl-CoA + Enzyme N6-(dihydrolipoyl)lysine <=> CoA + [Dihydrolipoyllysine-residue acetyltransferase] S-acetyldihydrolipoyllysine (R02569, EC 2.3.1.12). Catalysed by pyruvate dehydrogenase E2 component (dihydrolipoyllysine-residue acetyltransferase): dlat (134039961).
  Alternative to steps 1-3: Pyruvate => Acetyl-CoA. Pyruvate + CoA + NAD+ <=> Acetyl-CoA + CO2 + NADH + H+ (R00209, EC 1.2.1.104). Catalysed by pyruvate dehydrogenase E1 component subunit alpha: 134035111; pyruvate dehydrogenase E1 component subunit beta: pdhb; dihydrolipoyl dehydrogenase: dldh (134021269); pyruvate dehydrogenase E2 component (dihydrolipoyllysine-residue acetyltransferase): dlat.
Step 4: Enzyme N6-(dihydrolipoyl)lysine <=> Enzyme N6-(lipoyl)lysine. Enzyme N6-(dihydrolipoyl)lysine + NAD+ <=> Enzyme N6-(lipoyl)lysine + NADH + H+ (R07618, EC 1.8.1.4). Catalysed by dihydrolipoyl dehydrogenase: dldh.

Further reactions
  (S)-Malate <=> Pyruvate + CO2. (S)-Malate + NADP+ <=> Pyruvate + CO2 + NADPH + H+ (R00216, EC 1.1.1.40). Catalysed by malate dehydrogenase (oxaloacetate-decarboxylating)(NADP+): me3 (134017221), me1 (134023178).
  Oxaloacetate <=> (S)-Malate. (S)-Malate + NAD+ <=> Oxaloacetate + NADH + H+ (R00342, EC 1.1.1.37). Catalysed by malate dehydrogenase: 134008661, mdh1ab (134022160); malate dehydrogenase: mdh2 (134039562).
  Phosphoenolpyruvate => Pyruvate. ATP + Pyruvate <=> ADP + Phosphoenolpyruvate (R00200, EC 2.7.1.40). Catalysed by pyruvate kinase: 134021537, pklr (134023660), pkma (134028461).
  Acetyl-CoA => Acetate. Acetyl-CoA + H2O <=> CoA + Acetate (R00227, EC 3.1.2.1). Catalysed by acetyl-CoA hydrolase: 134038640.
  Acetate <=> Acetyl adenylate. ATP + Acetate <=> Diphosphate + Acetyl adenylate (R00316, EC 6.2.1.1). Catalysed by acetyl-CoA synthetase: acss2 (134018440), acss1 (134022258), 134025430, acss2l (134036813).
  Acetyl adenylate <=> Acetyl-CoA. Acetyl adenylate + CoA <=> AMP + Acetyl-CoA (R00236, EC 6.2.1.1). Catalysed by acetyl-CoA synthetase: acss2, acss1, 134025430, acss2l.
  Acetyl-CoA => Acetoacetyl-CoA. 2 Acetyl-CoA <=> CoA + Acetoacetyl-CoA (R00238, EC 2.3.1.9). Catalysed by acetyl-CoA C-acetyltransferase: acat2 (134024535), acat1 (134039169).
  (S)-Malate <=> Pyruvate. (S)-Malate + NAD+ <=> Pyruvate + CO2 + NADH + H+ (R00214, EC 1.1.1.38). Catalysed by malate dehydrogenase (oxaloacetate-decarboxylating): me2 (134015440).
  Pyruvate => Oxaloacetate. ATP + Pyruvate + HCO3- <=> ADP + Orthophosphate + Oxaloacetate (R00344, EC 6.4.1.1). Catalysed by pyruvate carboxylase: pcxa (134039358).
  Acetyl-CoA => Malonyl-CoA. ATP + Acetyl-CoA + HCO3- <=> ADP + Orthophosphate + Malonyl-CoA (R00742, EC 6.4.1.2). Catalysed by acetyl-CoA carboxylase / biotin carboxylase 2: acacb (134015382); acetyl-CoA carboxylase / biotin carboxylase 1: acaca (134039780).
  (R)-Lactate => Pyruvate. (R)-Lactate + 2 Ferricytochrome c <=> Pyruvate + 2 Ferrocytochrome c + 2 H+ (R00197, EC 1.1.2.4). Catalysed by D-lactate dehydrogenase (cytochrome): ldhd (134020691).
  Phosphoenolpyruvate => Pyruvate. Nucleoside triphosphate + Pyruvate <=> NDP + Phosphoenolpyruvate (R02320, EC 2.7.1.40). Catalysed by pyruvate kinase: 134021537, pklr, pkma.
  Oxaloacetate <=> Phosphoenolpyruvate. GTP + Oxaloacetate <=> GDP + Phosphoenolpyruvate + CO2 (R00431, EC 4.1.1.32). Catalysed by phosphoenolpyruvate carboxykinase (GTP): pck1 (134028007), pck2 (134034823).
  Oxaloacetate <=> Phosphoenolpyruvate. ITP + Oxaloacetate <=> IDP + Phosphoenolpyruvate + CO2 (R00726, EC 4.1.1.32). Catalysed by phosphoenolpyruvate carboxykinase (GTP): pck1, pck2.
  (S)-Malate <=> Fumarate. (S)-Malate <=> Fumarate + H2O (R01082, EC 4.2.1.2). Catalysed by fumarate hydratase, class II: fh (134031035).
  (S)-Lactate <=> Pyruvate. (S)-Lactate + NAD+ <=> Pyruvate + NADH + H+ (R00703, EC 1.1.1.27). Catalysed by L-lactate dehydrogenase: ldha (134021304), 134021393, ldhba (134037497).
  Ethanol <=> Acetaldehyde. Ethanol + NADP+ <=> Acetaldehyde + NADPH + H+ (R00746, EC 1.1.1.2). Catalysed by alcohol dehydrogenase (NADP+): akr1a1a (134011897), akr1a1b (134012842).
  Acetaldehyde <=> Acetate. Acetaldehyde + NAD+ + H2O <=> Acetate + NADH + H+ (R00710, EC 1.2.1.3). Catalysed by aldehyde dehydrogenase (NAD+): aldh16a1 (134009054), 134023437, 134029259, 134029494, aldh3a2b (134039728); aldehyde dehydrogenase family 9 member A1: 134012841, aldh9a1b (134036045); aldehyde dehydrogenase family 7 member A1: aldh7a1 (134038452).
  Ethanol <=> Acetaldehyde. Ethanol + NAD+ <=> Acetaldehyde + NADH + H+ (R00754, EC 1.1.1.1). Catalysed by S-(hydroxymethyl)glutathione dehydrogenase / alcohol dehydrogenase: 134027141, adh5 (134032581), 134032596.
  (R)-S-Lactoylglutathione => (R)-Lactate. (R)-S-Lactoylglutathione + H2O <=> Glutathione + (R)-Lactate (R01736, EC 3.1.2.6). Catalysed by hydroxyacylglutathione hydrolase: hagh (134012676).
  (R)-Lactaldehyde <=> Methylglyoxal. (R)-Lactaldehyde + NAD+ <=> Methylglyoxal + NADH + H+ (R02527, EC 1.1.1.79). Catalysed by glyoxylate/hydroxypyruvate reductase: grhpra (134032616), grhprb (134033735).

Modules complete in this genome
  Pyruvate oxidation, pyruvate => acetyl-CoA (M00307)
